Phospholipid metabolism in Sphingomonas kyeonggiensis

Class: Lipid metabolism. Proteins placed by automatic annotation (unreviewed entries).

Member: acyl phosphate:glycerol-3-phosphate acyltransferase (EC 2.3.1.275). Genes: plsY (GGR46_004136, A0A7W6NXV8), plsY (HNP52_000235, A0A7W7NR30)
  an acyl phosphate + sn-glycerol 3-phosphate = a 1-acyl-sn-glycero-3-phosphate + phosphate [RHEA:34075]
Member: phosphate acyltransferase (EC 2.3.1.274). Genes: plsX (GGR46_003467, A0A7W6JUU3), plsX (HNP52_000975, A0A7W7JZ23)
  a fatty acyl-[ACP] + phosphate = an acyl phosphate + holo-[ACP] [RHEA:42292]
